Arginine biosynthesis - Micromonospora tulbaghiae
KEGG pathway mtua00220
Organism: Micromonospora tulbaghiae (Prokaryotes > Bacteria > Actinomycetota > Micromonospora)
Projected from a reference pathway through KEGG orthologs, so not all of it need apply to this organism.
Class: Metabolism > Amino acid metabolism

## Ornithine-ammonia cycle (module M00978, complete in this genome)
Step 1: Ammonia => L-Glutamine. ATP + L-Glutamate + Ammonia <=> ADP + Orthophosphate + L-Glutamine (R00253, EC 6.3.1.2). Catalysed by glutamine synthetase: glnA (CSH63_01515), glnA (CSH63_01580), glnA (CSH63_11700), CSH63_17000.
Step 2: L-Glutamine => Carbamoyl phosphate. 2 ATP + L-Glutamine + HCO3- + H2O <=> 2 ADP + Orthophosphate + L-Glutamate + Carbamoyl phosphate (R00575, EC 6.3.5.5). Catalysed by carbamoyl-phosphate synthase large subunit: carB (CSH63_13075); carbamoyl-phosphate synthase small subunit: CSH63_13080.
Step 3: Carbamoyl phosphate => L-Citrulline. Carbamoyl phosphate + L-Ornithine <=> Orthophosphate + L-Citrulline (R01398, EC 2.1.3.3). Catalysed by ornithine carbamoyltransferase: argF (CSH63_12880).
Step 4: L-Citrulline => N-(L-Arginino)succinate. ATP + L-Citrulline + L-Aspartate <=> AMP + Diphosphate + N-(L-Arginino)succinate (R01954, EC 6.3.4.5). Catalysed by argininosuccinate synthase: CSH63_03505, CSH63_12870.
Step 5: N-(L-Arginino)succinate => L-Arginine. N-(L-Arginino)succinate <=> Fumarate + L-Arginine (R01086, EC 4.3.2.1). Catalysed by argininosuccinate lyase: argH (CSH63_12865).
Step 6: L-Arginine => CO2 + Ammonia. L-Arginine + 2 H2O <=> L-Ornithine + CO2 + 2 Ammonia (R13308, EC 3.5.3.27). Catalysed by arginine dihydrolase: CSH63_26470, CSH63_31400.

## Ornithine biosynthesis, glutamate => ornithine (module M00028, complete in this genome)
Step 1: L-Glutamate => N-Acetyl-L-glutamate. Acetyl-CoA + L-Glutamate <=> CoA + N-Acetyl-L-glutamate (R00259, EC 2.3.1.1). Catalysed by amino-acid N-acetyltransferase: CSH63_20030; glutamate N-acetyltransferase / amino-acid N-acetyltransferase: CSH63_12895; N-acetylglutamate synthase: CSH63_30805.
Step 2: N-Acetyl-L-glutamate => N-Acetyl-L-glutamate 5-phosphate. ATP + N-Acetyl-L-glutamate <=> ADP + N-Acetyl-L-glutamate 5-phosphate (R02649, EC 2.7.2.8). Catalysed by acetylglutamate kinase: argB (CSH63_12890).
Step 3: N-Acetyl-L-glutamate 5-phosphate => N-Acetyl-L-glutamate 5-semialdehyde. N-Acetyl-L-glutamate 5-semialdehyde + Orthophosphate + NADP+ <=> N-Acetyl-L-glutamate 5-phosphate + NADPH + H+ (R03443, EC 1.2.1.38). Catalysed by N-acetyl-gamma-glutamyl-phosphate reductase: CSH63_12900.
Step 4: N-Acetyl-L-glutamate 5-semialdehyde => N-Acetylornithine. N-Acetylornithine + 2-Oxoglutarate <=> N-Acetyl-L-glutamate 5-semialdehyde + L-Glutamate (R02283, EC 2.6.1.11). Catalysed by acetylornithine/N-succinyldiaminopimelate aminotransferase: CSH63_12885.
Step 5: N-Acetylornithine <=> L-Ornithine. N-Acetylornithine + L-Glutamate <=> L-Ornithine + N-Acetyl-L-glutamate (R02282, EC 2.3.1.35). Catalysed by glutamate N-acetyltransferase / amino-acid N-acetyltransferase: CSH63_12895.

## Further reactions
- L-Arginine => L-Ornithine + Urea. L-Arginine + H2O <=> L-Ornithine + Urea (R00551, EC 3.5.3.1). Catalysed by arginase: CSH63_09855, CSH63_32475.
- L-Glutamate <=> Ammonia. L-Glutamate + NAD+ + H2O <=> 2-Oxoglutarate + Ammonia + NADH + H+ (R00243, EC 1.4.1.2). Catalysed by glutamate dehydrogenase: CSH63_32485.
- L-Glutamate <=> Ammonia. L-Glutamate + NADP+ + H2O <=> 2-Oxoglutarate + Ammonia + NADPH + H+ (R00248, EC 1.4.1.4). Catalysed by glutamate dehydrogenase (NADP+): CSH63_11045.
- L-Arginine <=> L-Citrulline. L-Arginine + H2O <=> L-Citrulline + Ammonia (R00552, EC 3.5.3.6). Catalysed by arginine deiminase: CSH63_26540.
- L-Glutamine => Ammonia. L-Glutamine + H2O <=> L-Glutamate + Ammonia (R00256, EC 3.5.1.2, 6.3.5.5). Catalysed by carbamoyl-phosphate synthase large subunit: carB; carbamoyl-phosphate synthase small subunit: CSH63_13080; phosphoribosylformylglycinamidine synthase subunit PurQ / glutaminase: CSH63_24640.
- Urea => Ammonia + HCO3-. Urea + 2 H2O <=> HCO3- + 2 Ammonia (R13420, EC 3.5.1.5). Catalysed by urease subunit alpha: CSH63_02055; urease subunit beta: CSH63_02050; urease subunit gamma: CSH63_02045.

## Modules complete in this genome
- Ornithine biosynthesis, glutamate => ornithine (M00028)
- Arginine biosynthesis, ornithine => arginine (M00844)
- Ornithine-ammonia cycle (M00978)
